# Purine metabolism - Polynucleobacter yangtzensis
KEGG pathway pyt00230
Organism: Polynucleobacter yangtzensis (Prokaryotes > Bacteria > Betaproteobacteria > Polynucleobacter)
Projected from a reference pathway through KEGG orthologs, so not all of it need apply to this organism.
Class: Metabolism > Nucleotide metabolism

De novo purine biosynthesis, PRPP + glutamine => IMP (module M00048, complete in this genome):
1) 5-Phospho-alpha-D-ribose 1-diphosphate + L-Glutamine => 5-Phosphoribosylamine. 5-Phosphoribosylamine + Diphosphate + L-Glutamate <=> L-Glutamine + 5-Phospho-alpha-D-ribose 1-diphosphate + H2O (R01072, EC 2.4.2.14). Catalysed by amidophosphoribosyltransferase: purF (PKF023_08160).
2) 5-Phosphoribosylamine => 5'-Phosphoribosylglycinamide. ATP + 5-Phosphoribosylamine + Glycine <=> ADP + Orthophosphate + 5'-Phosphoribosylglycinamide (R04144, EC 6.3.4.13). Catalysed by phosphoribosylamine---glycine ligase: purD (PKF023_13030).
3) 5'-Phosphoribosylglycinamide => 5'-Phosphoribosyl-N-formylglycinamide. 10-Formyltetrahydrofolate + 5'-Phosphoribosylglycinamide <=> Tetrahydrofolate + 5'-Phosphoribosyl-N-formylglycinamide (R04325, EC 2.1.2.2). Catalysed by phosphoribosylglycinamide formyltransferase 1: purN (PKF023_15880).
4) 5'-Phosphoribosyl-N-formylglycinamide => 2-(Formamido)-N1-(5'-phosphoribosyl)acetamidine. ATP + 5'-Phosphoribosyl-N-formylglycinamide + L-Glutamine + H2O <=> ADP + Orthophosphate + 2-(Formamido)-N1-(5'-phosphoribosyl)acetamidine + L-Glutamate (R04463, EC 6.3.5.3). Catalysed by phosphoribosylformylglycinamidine synthase: purL (PKF023_09730).
5) 2-(Formamido)-N1-(5'-phosphoribosyl)acetamidine => Aminoimidazole ribotide. ATP + 2-(Formamido)-N1-(5'-phosphoribosyl)acetamidine <=> ADP + Orthophosphate + Aminoimidazole ribotide (R04208, EC 6.3.3.1). Catalysed by phosphoribosylformylglycinamidine cyclo-ligase: purM (PKF023_16080).
6) Aminoimidazole ribotide => 5-Carboxyamino-1-(5-phospho-D-ribosyl)imidazole. ATP + Aminoimidazole ribotide + HCO3- <=> ADP + Orthophosphate + 5-Carboxyamino-1-(5-phospho-D-ribosyl)imidazole (R07404, EC 6.3.4.18). Catalysed by 5-(carboxyamino)imidazole ribonucleotide synthase: purK (PKF023_16560).
7) 5-Carboxyamino-1-(5-phospho-D-ribosyl)imidazole <=> 1-(5-Phospho-D-ribosyl)-5-amino-4-imidazolecarboxylate (R07405, EC 5.4.99.18). Catalysed by 5-(carboxyamino)imidazole ribonucleotide mutase: purE (PKF023_16570).
8) 1-(5-Phospho-D-ribosyl)-5-amino-4-imidazolecarboxylate <=> 1-(5'-Phosphoribosyl)-5-amino-4-(N-succinocarboxamide)-imidazole. ATP + 1-(5-Phospho-D-ribosyl)-5-amino-4-imidazolecarboxylate + L-Aspartate <=> ADP + Orthophosphate + 1-(5'-Phosphoribosyl)-5-amino-4-(N-succinocarboxamide)-imidazole (R04591, EC 6.3.2.6). Catalysed by phosphoribosylaminoimidazole-succinocarboxamide synthase: purC (PKF023_16580).
9) 1-(5'-Phosphoribosyl)-5-amino-4-(N-succinocarboxamide)-imidazole <=> 1-(5'-Phosphoribosyl)-5-amino-4-imidazolecarboxamide. 1-(5'-Phosphoribosyl)-5-amino-4-(N-succinocarboxamide)-imidazole <=> Fumarate + 1-(5'-Phosphoribosyl)-5-amino-4-imidazolecarboxamide (R04559, EC 4.3.2.2). Catalysed by adenylosuccinate lyase: purB (PKF023_16410).
10) 1-(5'-Phosphoribosyl)-5-amino-4-imidazolecarboxamide => 1-(5'-Phosphoribosyl)-5-formamido-4-imidazolecarboxamide. 10-Formyltetrahydrofolate + 1-(5'-Phosphoribosyl)-5-amino-4-imidazolecarboxamide <=> Tetrahydrofolate + 1-(5'-Phosphoribosyl)-5-formamido-4-imidazolecarboxamide (R04560, EC 2.1.2.3). Catalysed by phosphoribosylaminoimidazolecarboxamide formyltransferase / IMP cyclohydrolase: purH (PKF023_17310).
11) 1-(5'-Phosphoribosyl)-5-formamido-4-imidazolecarboxamide <=> IMP. IMP + H2O <=> 1-(5'-Phosphoribosyl)-5-formamido-4-imidazolecarboxamide (R01127, EC 3.5.4.10). Catalysed by phosphoribosylaminoimidazolecarboxamide formyltransferase / IMP cyclohydrolase: purH.

Guanine ribonucleotide biosynthesis, IMP => GDP,GTP (module M00050, complete in this genome):
1) IMP => Xanthosine 5'-phosphate. IMP + NAD+ + H2O <=> Xanthosine 5'-phosphate + NADH + H+ (R01130, EC 1.1.1.205). Catalysed by IMP dehydrogenase: guaB (PKF023_05880).
2) Xanthosine 5'-phosphate => GMP. ATP + Xanthosine 5'-phosphate + Ammonia <=> AMP + Diphosphate + GMP (R01230, EC 6.3.5.2). Catalysed by GMP synthase (glutamine-hydrolysing): guaA (PKF023_05890). Alternatively: ATP + Xanthosine 5'-phosphate + L-Glutamine + H2O <=> AMP + Diphosphate + GMP + L-Glutamate (R01231, EC 6.3.5.2). Catalysed by GMP synthase (glutamine-hydrolysing): guaA.
3) GMP <=> GDP. ATP + GMP <=> ADP + GDP (R00332, EC 2.7.4.8). Catalysed by guanylate kinase: gmk (PKF023_10780).
4) GDP <=> GTP. ATP + GDP <=> ADP + GTP (R00330, EC 2.7.4.6). Catalysed by nucleoside-diphosphate kinase: ndk (PKF023_07290).

Adenine ribonucleotide biosynthesis, IMP => ADP,ATP (module M00049, complete in this genome):
1) IMP => N6-(1,2-Dicarboxyethyl)-AMP. GTP + IMP + L-Aspartate <=> GDP + Orthophosphate + N6-(1,2-Dicarboxyethyl)-AMP (R01135, EC 6.3.4.4). Catalysed by adenylosuccinate synthase: purA (PKF023_07410).
2) N6-(1,2-Dicarboxyethyl)-AMP => AMP. N6-(1,2-Dicarboxyethyl)-AMP <=> Fumarate + AMP (R01083, EC 4.3.2.2). Catalysed by adenylosuccinate lyase: purB.
3) AMP <=> ADP. ATP + AMP <=> 2 ADP (R00127, EC 2.7.4.3). Catalysed by adenylate kinase: adk (PKF023_02950).
4) ADP <=> ATP. ATP + NDP <=> ADP + Nucleoside triphosphate (R00331, EC 2.7.4.6). Catalysed by nucleoside-diphosphate kinase: ndk.

Deoxyribonucleotide biosynthesis, ADP/GDP/CDP/UDP => dATP/dGTP/dCTP/dUTP (module M00053, complete in this genome):
1) ADP => dADP. dADP + Thioredoxin disulfide + H2O <=> Thioredoxin + ADP (R02017, EC 1.17.4.1). Catalysed by ribonucleoside-diphosphate reductase alpha chain: nrdA (PKF023_02130); ribonucleoside-diphosphate reductase beta chain: nrdB (PKF023_02140).
2) dADP <=> dATP. ATP + dADP <=> ADP + dATP (R01137, EC 2.7.4.6). Catalysed by nucleoside-diphosphate kinase: ndk.
3) New starting compound: GDP => dGDP. dGDP + Thioredoxin disulfide + H2O <=> GDP + Thioredoxin (R02019, EC 1.17.4.1). Catalysed by ribonucleoside-diphosphate reductase alpha chain: nrdA; ribonucleoside-diphosphate reductase beta chain: nrdB.
4) dGDP <=> dGTP. ATP + dGDP <=> ADP + dGTP (R01857, EC 2.7.4.6). Catalysed by nucleoside-diphosphate kinase: ndk.
5) New starting compound: CDP => dCDP. dCDP + Thioredoxin disulfide + H2O <=> Thioredoxin + CDP (R02024, EC 1.17.4.1). Catalysed by ribonucleoside-diphosphate reductase alpha chain: nrdA; ribonucleoside-diphosphate reductase beta chain: nrdB.
6) dCDP => dCTP. ATP + dCDP <=> ADP + dCTP (R02326, EC 2.7.4.6). Catalysed by nucleoside-diphosphate kinase: ndk.
7) New starting compound: UDP => dUDP. dUDP + Thioredoxin disulfide + H2O <=> Thioredoxin + UDP (R02018, EC 1.17.4.1). Catalysed by ribonucleoside-diphosphate reductase alpha chain: nrdA; ribonucleoside-diphosphate reductase beta chain: nrdB.
8) dUDP => dUTP. ATP + dUDP <=> ADP + dUTP (R02331, EC 2.7.4.6). Catalysed by nucleoside-diphosphate kinase: ndk.

Adenine ribonucleotide degradation, AMP => Urate (module M00958, partly present):
1) AMP => IMP. Reaction R00181. No gene is listed for this step.
2) IMP => Inosine. IMP + H2O <=> Inosine + Orthophosphate (R01126, EC 3.1.3.5). Catalysed by 5'-nucleotidase: PKF023_17550; 5'/3'-nucleotidase: surE (PKF023_07230).
3) From the substrate of step 1: AMP => Adenosine. AMP + H2O <=> Adenosine + Orthophosphate (R00183, EC 3.1.3.5). Catalysed by 5'-nucleotidase: PKF023_17550; 5'/3'-nucleotidase: surE.
4) Adenosine => Inosine. Adenosine + H2O <=> Inosine + Ammonia (R01560, EC 3.5.4.4). Catalysed by purine-nucleoside/S-methyl-5'-thioadenosine phosphorylase / adenosine deaminase: PKF023_09560.
5) Inosine <=> Hypoxanthine. Inosine + Orthophosphate <=> Hypoxanthine + alpha-D-Ribose 1-phosphate (R01863, EC 2.4.2.1). Catalysed by purine-nucleoside/S-methyl-5'-thioadenosine phosphorylase / adenosine deaminase: PKF023_09560; purine/pyrimidine-nucleoside phosphorylase: PKF023_15990.
6) Hypoxanthine => Xanthine. Reaction R01768 or R01769. No gene is listed for this step.
7) Xanthine => Urate. Reaction R02103 or R02107. No gene is listed for this step.

Guanine ribonucleotide degradation, GMP => Urate (module M00959, partly present):
1) GMP => Guanosine. GMP + H2O <=> Guanosine + Orthophosphate (R01227, EC 3.1.3.5). Catalysed by 5'-nucleotidase: PKF023_17550; 5'/3'-nucleotidase: surE.
2) Guanosine <=> Guanine. Guanosine + Orthophosphate <=> Guanine + alpha-D-Ribose 1-phosphate (R02147, EC 2.4.2.1). Catalysed by purine-nucleoside/S-methyl-5'-thioadenosine phosphorylase / adenosine deaminase: PKF023_09560; purine/pyrimidine-nucleoside phosphorylase: PKF023_15990.
3) Guanine => Xanthine. Reaction R01676. No gene is listed for this step.
4) Xanthine => Urate. Reaction R02103 or R02107. No gene is listed for this step.

Further reactions:
- D-Ribose 5-phosphate => 5-Phospho-alpha-D-ribose 1-diphosphate. ATP + D-Ribose 5-phosphate <=> AMP + 5-Phospho-alpha-D-ribose 1-diphosphate (R01049, EC 2.7.6.1). Catalysed by ribose-phosphate pyrophosphokinase: prs (PKF023_17740).
- 1-(5'-Phosphoribosyl)-5-amino-4-imidazolecarboxamide <=> 5-Amino-4-imidazolecarboxyamide. 1-(5'-Phosphoribosyl)-5-amino-4-imidazolecarboxamide + Diphosphate <=> 5-Amino-4-imidazolecarboxyamide + 5-Phospho-alpha-D-ribose 1-diphosphate (R04378, EC 2.4.2.7). Catalysed by adenine phosphoribosyltransferase: apt (PKF023_09050).
- dAMP <=> dADP. ATP + dAMP <=> ADP + dADP (R01547, EC 2.7.4.3). Catalysed by adenylate kinase: adk.
- dAMP <=> Deoxyadenosine. dAMP + H2O <=> Deoxyadenosine + Orthophosphate (R02088, EC 3.1.3.5). Catalysed by 5'-nucleotidase: PKF023_17550; 5'/3'-nucleotidase: surE.
- AMP <=> Adenine. AMP + Diphosphate <=> Adenine + 5-Phospho-alpha-D-ribose 1-diphosphate (R00190, EC 2.4.2.7). Catalysed by adenine phosphoribosyltransferase: apt.
- Adenosine <=> AMP. ATP + Adenosine <=> ADP + AMP (R00185, EC 2.7.1.20). Catalysed by adenosine kinase: PKF023_02160.
- Adenosine <=> Adenine. Adenosine + Orthophosphate <=> Adenine + alpha-D-Ribose 1-phosphate (R01561, EC 2.4.2.1). Catalysed by purine-nucleoside/S-methyl-5'-thioadenosine phosphorylase / adenosine deaminase: PKF023_09560; purine/pyrimidine-nucleoside phosphorylase: PKF023_15990.
- Xanthosine 5'-phosphate => Xanthosine. Xanthosine 5'-phosphate + H2O <=> Xanthosine + Orthophosphate (R02719, EC 3.1.3.5). Catalysed by 5'-nucleotidase: PKF023_17550; 5'/3'-nucleotidase: surE.
- Xanthosine <=> Xanthine. Xanthosine + Orthophosphate <=> Xanthine + alpha-D-Ribose 1-phosphate (R02297, EC 2.4.2.1). Catalysed by purine/pyrimidine-nucleoside phosphorylase: PKF023_15990.
- Oxamate => Oxalate + Ammonia. Oxamate + H2O <=> Oxalate + Ammonia (R11617, EC 3.5.1.126). Catalysed by oxamate amidohydrolase: PKF023_17020.
- P1,P4-Bis(5'-adenosyl)tetraphosphate => ADP. P1,P4-Bis(5'-adenosyl)tetraphosphate + H2O <=> 2 ADP (R00125, EC 3.6.1.41). Catalysed by bis(5'-nucleosyl)-tetraphosphatase (symmetrical): apaH (PKF023_02490).
- dGTP => dGMP. dGTP + H2O <=> dGMP + Diphosphate (R01855, EC 3.6.1.-). Catalysed by XTP/dITP diphosphohydrolase: PKF023_10810.
- dGMP <=> Deoxyguanosine. dGMP + H2O <=> Deoxyguanosine + Orthophosphate (R01968, EC 3.1.3.5). Catalysed by 5'-nucleotidase: PKF023_17550; 5'/3'-nucleotidase: surE.
- dGMP <=> dGDP. ATP + dGMP <=> ADP + dGDP (R02090, EC 2.7.4.8). Catalysed by guanylate kinase: gmk.
- N6-Succino-2-amino-2'-deoxyadenylate => dZMP. N6-Succino-2-amino-2'-deoxyadenylate <=> dZMP + Fumarate (R12851, EC 4.3.2.2). Catalysed by adenylosuccinate lyase: purB.
- dZMP => dZDP. dZMP + ATP <=> dZDP + ADP (R12852, EC 2.7.4.8). Catalysed by guanylate kinase: gmk.
- dZDP => dZTP. dZDP + ATP <=> dZTP + ADP (R12853, EC 2.7.4.6). Catalysed by nucleoside-diphosphate kinase: ndk.
- GTP => Guanosine 3'-diphosphate 5'-triphosphate. ATP + GTP <=> AMP + Guanosine 3'-diphosphate 5'-triphosphate (R00429, EC 2.7.6.5). Catalysed by GTP pyrophosphokinase: relA (PKF023_08580); GTP diphosphokinase / guanosine-3',5'-bis(diphosphate) 3'-diphosphatase: PKF023_10760.
- Guanosine 3'-diphosphate 5'-triphosphate <=> Guanosine 3',5'-bis(diphosphate). Guanosine 3'-diphosphate 5'-triphosphate + H2O <=> Guanosine 3',5'-bis(diphosphate) + Orthophosphate (R03409, EC 3.6.1.11, 3.6.1.40). Catalysed by exopolyphosphatase / guanosine-5'-triphosphate,3'-diphosphate pyrophosphatase: PKF023_12170.
- Guanosine 3',5'-bis(diphosphate) <=> GDP. Guanosine 3',5'-bis(diphosphate) + H2O <=> GDP + Diphosphate (R00336, EC 3.1.7.2). Catalysed by GTP diphosphokinase / guanosine-3',5'-bis(diphosphate) 3'-diphosphatase: PKF023_10760.
- IDP <=> ITP. ATP + IDP <=> ADP + ITP (R00722, EC 2.7.4.6). Catalysed by nucleoside-diphosphate kinase: ndk.
- ITP => IMP. ITP + H2O <=> IMP + Diphosphate (R00720, EC 3.6.1.66). Catalysed by XTP/dITP diphosphohydrolase: PKF023_10810.
- ADP-ribose => D-Ribose 5-phosphate. ADP-ribose + H2O <=> AMP + D-Ribose 5-phosphate (R01054, EC 3.6.1.13, 3.6.1.-). Catalysed by ADP-ribose diphosphatase: PKF023_10370.
- alpha-D-Ribose 1-phosphate <=> D-Ribose 5-phosphate (R01057, EC 5.4.2.2). Catalysed by phosphomannomutase / phosphoglucomutase: pgm (PKF023_10920).
- XTP => Xanthosine 5'-phosphate. XTP + H2O <=> Xanthosine 5'-phosphate + Diphosphate (R02720, EC 3.6.1.66). Catalysed by XTP/dITP diphosphohydrolase: PKF023_10810.
- dIDP <=> dITP. ATP + dIDP <=> ADP + dITP (R03530, EC 2.7.4.6). Catalysed by nucleoside-diphosphate kinase: ndk.
- dITP => 2'-Deoxyinosine 5'-phosphate. dITP + H2O <=> 2'-Deoxyinosine 5'-phosphate + Diphosphate (R03531, EC 3.6.1.66). Catalysed by XTP/dITP diphosphohydrolase: PKF023_10810.
- 3'-AMP => Adenosine. 3'-AMP + H2O <=> Adenosine + Orthophosphate (R01562, EC 3.1.3.6). Catalysed by 5'/3'-nucleotidase: surE.
- Guanosine 3'-phosphate => Guanosine. Guanosine 3'-phosphate + H2O <=> Guanosine + Orthophosphate (R02148, EC 3.1.3.6). Catalysed by 5'/3'-nucleotidase: surE.

Modules complete in this genome:
- De novo purine biosynthesis, PRPP + glutamine => IMP (M00048)
- Adenine ribonucleotide biosynthesis, IMP => ADP,ATP (M00049)
- Guanine ribonucleotide biosynthesis, IMP => GDP,GTP (M00050)
- Deoxyribonucleotide biosynthesis, ADP/GDP/CDP/UDP => dATP/dGTP/dCTP/dUTP (M00053)
- PRPP biosynthesis, ribose-5P => PRPP (M00005)
